Base excision repair - Brachyspira hyodysenteriae ATCC 27164
KEGG pathway bhd03410
Organism: Brachyspira hyodysenteriae ATCC 27164 (Prokaryotes > Bacteria > Spirochaetota > Brachyspira)
Genes are placed on KEGG's reference pathway by orthology. The organism may not use every step.
Class: Genetic Information Processing > Replication and repair

Base excision repair (BER) is the predominant DNA damage repair pathway for the processing of small base lesions, derived from oxidation and alkylation damages. BER is normally defined as DNA repair initiated by lesion-specific DNA glycosylases and completed by either of the two sub-pathways: short-patch BER where only one nucleotide is replaced and long-patch BER where 2-13 nucleotides are replaced. Each sub-pathway of BER relies on the formation of protein complexes that assemble at the site of the DNA lesion and facilitate repair in a coordinated fashion. This process of complex formation appears to provide an increase in specificity and efficiency to the BER pathway, thereby facilitating the maintenance of genome integrity by preventing the accumulation of highly toxic repair intermediates.

Genes:
- BHYOB78_09865: endonuclease III [K10773; EC 3.2.2.-, 4.2.99.18]
- BHYOB78_07055: formamidopyrimidine-DNA glycosylase [K10563; EC 3.2.2.23, 4.2.99.18]
- BHYOB78_03050: DNA-3-methyladenine glycosylase [K01246; EC 3.2.2.20]
- BHYOB78_02460: uracil-DNA glycosylase [K21929; EC 3.2.2.27]
- BHYOB78_08115: exodeoxyribonuclease III [K01142; EC 3.1.11.2]
- BHYOB78_03345: DNA polymerase I [K02335; EC 2.7.7.7]
- BHYOB78_08055: single-stranded-DNA-specific exonuclease RecJ [K07462; EC 3.1.-.-]
- BHYOB78_06205: DNA ligase (NAD(+)) LigA [K01972; EC 6.5.1.2]
